L-methionine biosynthesis via de novo pathway in Streptomyces qaidamensis

Class: Amino-acid biosynthesis. Proteins placed by automatic annotation (unreviewed entries).

Sub-pathway: L-homoserine from L-aspartate
Step 1 of 3: aspartate kinase (EC 2.7.2.4). Genes: A4E84_21975 (A0A143C4P4)
  L-aspartate + ATP = 4-phospho-L-aspartate + ADP [RHEA:23776]
Step 2 of 3: aspartate-semialdehyde dehydrogenase (EC 1.2.1.11). Genes: asd (A4E84_13940, A0A143C0E2), asd (A4E84_21980, A0A143C370)
  L-aspartate 4-semialdehyde + phosphate + NADP(+) = 4-phospho-L-aspartate + NADPH + H(+) [RHEA:24284]
Step 3 of 3: homoserine dehydrogenase (EC 1.1.1.3). Genes: A4E84_27335 (A0A143C623)
  L-homoserine + NAD(+) = L-aspartate 4-semialdehyde + NADH + H(+) [RHEA:15757]
  L-homoserine + NADP(+) = L-aspartate 4-semialdehyde + NADPH + H(+) [RHEA:15761]

Sub-pathway: L-methionine from L-homocysteine (MetH route)
Step 1 of 1: methionine synthase (EC 2.1.1.13). Genes: A4E84_08260 (A0A143BXB3)
  (6S)-5-methyl-5,6,7,8-tetrahydrofolate + L-homocysteine = (6S)-5,6,7,8-tetrahydrofolate + L-methionine [RHEA:11172]
